Organism: Phyllostachys edulis
Source: MapMan bin assignment (PLAZA 5.0)

Genes assigned to this bin (18):
PH02Gene05006 PH02Gene12964 PH02Gene13888 PH02Gene17439 PH02Gene21804 PH02Gene23084 PH02Gene23459 PH02Gene25067 PH02Gene28234 PH02Gene30802 PH02Gene33112 PH02Gene33728 PH02Gene35367 PH02Gene37655 PH02Gene46761 PH02Gene48761 PH02Gene49944 PH02Gene51281

MapMan bin: DNA damage response > base excision repair (BER) > formamidopyrimidine-DNA glycosylase (FPG1)
Identifier: 14.5.1
Parent bin: DNA damage response > base excision repair (BER)
